# Biosynthesis of various plant secondary metabolites - Corynebacterium jeikeium
KEGG pathway cjk00999
Organism: Corynebacterium jeikeium (Prokaryotes > Bacteria > Actinomycetota > Corynebacterium)
Derived from the reference map by orthology, which does not show that the pathway is active here.
Class: Metabolism > Biosynthesis of other secondary metabolites

Reactions:
L-Methionine => S-Adenosyl-L-methionine. Orthophosphate + Diphosphate + S-Adenosyl-L-methionine <=> ATP + L-Methionine + H2O (R00177, EC 2.5.1.6). Catalysed by S-adenosylmethionine synthetase: metK (jk1016).
cis-beta-D-Glucosyl-2-hydroxycinnamate => cis-2-Hydroxycinnamate. cis-beta-D-Glucosyl-2-hydroxycinnamate + H2O <=> cis-2-Hydroxycinnamate + D-Glucose (R04998, EC 3.2.1.21). Catalysed by beta-glucosidase: jk0930.
